Organism: Zea mays NC350
Source: MaizeGDB_E2P2_NC350 E2P2 pathway table (computationally predicted pathway/genome database)

Steps:
1. a stearoyl-[acp] + 2 reduced ferredoxin [iron-sulfur] cluster + dioxygen + 2 H+ => an oleoyl-[acp] + 2 oxidized ferredoxin [iron-sulfur] cluster + 2 H2O (EC 1.14.19.2)
   enzyme: stearoyl-[acyl-carrier-protein] 9-desaturase, encoded by Zm00036ab025540, Zm00036ab026990, Zm00036ab088480, Zm00036ab147570, Zm00036ab163790, Zm00036ab186550, Zm00036ab231050, Zm00036ab320840, Zm00036ab327750, Zm00036ab365700, Zm00036ab375720, Zm00036ab377230, Zm00036ab426180, Zm00036ab433500
2. an oleoyl-[acp] + H2O => a soluble [acyl-carrier protein] + oleate + H+ (EC 3.1.2.14)
   enzyme: oleoyl-[acyl-carrier-protein] hydrolase, encoded by Zm00036ab023660, Zm00036ab097750, Zm00036ab105450, Zm00036ab279070, Zm00036ab285770, Zm00036ab327580, Zm00036ab388390, Zm00036ab396450, Zm00036ab445810
3. oleate + coenzyme A + ATP => oleoyl-CoA + AMP + diphosphate (EC 6.2.1.3)
   enzyme: long-chain-fatty-acid--CoA ligase, encoded by Zm00036ab085560, Zm00036ab096670, Zm00036ab121940, Zm00036ab156300, Zm00036ab160760, Zm00036ab160910, Zm00036ab162220, Zm00036ab201660, Zm00036ab202140, Zm00036ab206270, Zm00036ab207340, Zm00036ab376550, Zm00036ab387570, Zm00036ab416530, Zm00036ab420100, Zm00036ab424040, Zm00036ab429730, Zm00036ab446580

Genes (41): Zm00036ab025540, Zm00036ab026990, Zm00036ab088480, Zm00036ab147570, Zm00036ab163790, Zm00036ab186550, Zm00036ab231050, Zm00036ab320840, Zm00036ab327750, Zm00036ab365700, Zm00036ab375720, Zm00036ab377230, Zm00036ab426180, Zm00036ab433500, Zm00036ab023660, Zm00036ab097750, Zm00036ab105450, Zm00036ab279070, Zm00036ab285770, Zm00036ab327580, Zm00036ab388390, Zm00036ab396450, Zm00036ab445810, Zm00036ab085560, Zm00036ab096670, Zm00036ab121940, Zm00036ab156300, Zm00036ab160760, Zm00036ab160910, Zm00036ab162220, Zm00036ab201660, Zm00036ab202140, Zm00036ab206270, Zm00036ab207340, Zm00036ab376550, Zm00036ab387570, Zm00036ab416530, Zm00036ab420100, Zm00036ab424040, Zm00036ab429730, Zm00036ab446580

The pathway described above is: oleate biosynthesis I (plants)

Identifier: PWY-5147
Synonyms: stearoyl-ACP desaturation pathway
Pathway class: Oleate Biosynthesis
Linked pathways: a stearoyl-[acp] -> stearate biosynthesis II (bacteria and plants)
Evidence in the reference record: computational

Summary (from the reference record of this pathway):
In most plants, the primary products of the fatty acid biosynthesis pathway (fatty acid elongation -- saturated) are palmitoyl-ACP (16:0-ACP) and stearoyl-ACP (18:0-ACP) which give rise to the two commonly found saturated fatty acids palmitate (16:0) and stearate (18:0) respectively. In addition to saturated fatty acids, plants also produce a large amount of unsaturated fatty acids such as 16:1, 16:2, 16:3, 18:1, 18:2, and 18:3. Stearoyl-ACP desaturase (a delta9 desaturase) is ubiquitous to plants. It introduces the first double bond to stearoyl-ACP in generating oleoyl-ACP (18:1-ACP) which gives rise to oleate (18:1), the most common mono-unsaturated fatty acid. After free oleate and palmitate have been incorporated into lipids, additional double bounds are inserted to give rise to 16:1, 16:2, 16:3, 18:2, and 18:3 unsaturated fatty acids (glycolipid desaturation, phospholipid desaturation).
